Organism: Homo sapiens

Predicted complexes listed under this subunit:
1. [this subunit], DDX18 [hu.MAP2]
2. HOXD3, [this subunit], GNL3L [hu.MAP]
3. [this subunit], DDX18, MRTO4 [hu.MAP2]
4. MPHOSPH10, PRKRA, IMP4, [this subunit], DDX56 [hu.MAP]
5. NOP2, [this subunit], DDX18, MRTO4, NIP7, RRP15 [hu.MAP2]
6. PES1, NOP56, DKC1, NOP2, NOC3L, [this subunit], DDX24, DDX18, MRTO4, NOP58, RRP15 [hu.MAP2]
7. DKC1, SURF6, RBM34, NOP2, RRS1, PUM3, HP1BP3, EBNA1BP2, NIFK, [this subunit], DDX24, RPF2, RBM28, NIP7, RRP15 [hu.MAP2]
8. NOP56, DKC1, SURF6, NSA2, RRS1, HP1BP3, FTSJ3, BRIX1, EBNA1BP2, LLPH, NIFK, [this subunit], RPF2, RBM28, NIP7 [hu.MAP2]
9. NOP56, DKC1, NSA2, RBM34, NOP2, RRS1, PUM3, FTSJ3, BRIX1, EBNA1BP2, NIFK, [this subunit], DDX24, RPF2, RBM28, NIP7, RRP15 [hu.MAP2]
10. RSL1D1, EPHB2, NOP2, BOP1, RRP1B, SS18, WDR74, FTSJ3, EBNA1BP2, GNL3, [this subunit], WDR12, DDX18, DDX56, NIP7 [Compleat, NetworkBlast]
11. PES1, EPHB6, NOP2, EPHB1, BOP1, RRS1, SS18, WDR74, NOC3L, EBNA1BP2, [this subunit], WDR12, DDX18, PAK1IP1, NOC2L [Compleat, NetworkBlast]

Subunit: GTPBP4